Protoporphyrin-IX biosynthesis in Pseudomonas wadenswilerensis

Class: Porphyrin-containing compound metabolism. Proteins placed by automatic annotation (unreviewed entries).

Sub-pathway: 5-aminolevulinate from L-glutamyl-tRNA(Glu)
Step 1 of 2: glutamyl-tRNA reductase (EC 1.2.1.70). Genes: hemA (CCOS864_04769, A0A380T6V3)
  (S)-4-amino-5-oxopentanoate + tRNA(Glu) + NADP(+) = L-glutamyl-tRNA(Glu) + NADPH + H(+) [RHEA:12344]
Step 2 of 2: glutamate-1-semialdehyde 2,1-aminomutase (EC 5.4.3.8). Genes: hemL (CCOS864_00811, A0A380SVX1)
  (S)-4-amino-5-oxopentanoate = 5-aminolevulinate [RHEA:14265]

Sub-pathway: coproporphyrinogen-III from 5-aminolevulinate
Step 1 of 4: porphobilinogen synthase (EC 4.2.1.24). Genes: hemB (CCOS864_00313, A0A380SSF5)
  2 5-aminolevulinate = porphobilinogen + 2 H2O + H(+) [RHEA:24064]
Step 2 of 4: hydroxymethylbilane synthase (EC 2.5.1.61). Genes: hemC (CCOS864_00292, A0A380SUD8)
  4 porphobilinogen + H2O = hydroxymethylbilane + 4 NH4(+) [RHEA:13185]
Step 3 of 4: uroporphyrinogen-III synthase (EC 4.2.1.75). Genes: hemD (CCOS864_00293, A0A380SSD1)
  hydroxymethylbilane = uroporphyrinogen III + H2O [RHEA:18965]
Step 4 of 4: uroporphyrinogen decarboxylase (EC 4.1.1.37). Genes: hemE (CCOS864_02336, A0A380SY33), hemE (CCOS864_05237, A0A380T857)
  uroporphyrinogen III + 4 H(+) = coproporphyrinogen III + 4 CO2 [RHEA:19865]

Sub-pathway: protoporphyrinogen-IX from coproporphyrinogen-III (AdoMet route)
Step 1 of 1: coproporphyrinogen dehydrogenase (EC 1.3.98.3). Genes: hemN1 (CCOS864_03056, A0A380T193), hemN (CCOS864_03871, A0A380T474)
  coproporphyrinogen III + 2 S-adenosyl-L-methionine = protoporphyrinogen IX + 2 5'-deoxyadenosine + 2 L-methionine + 2 CO2 [RHEA:15425]

Sub-pathway: protoporphyrinogen-IX from coproporphyrinogen-III (O2 route)
Step 1 of 1: coproporphyrinogen oxidase (EC 1.3.3.3). Genes: hemF (CCOS864_00086, A0A380SRQ9)
  coproporphyrinogen III + O2 + 2 H(+) = protoporphyrinogen IX + 2 CO2 + 2 H2O [RHEA:18257]

Sub-pathway: protoporphyrin-IX from protoporphyrinogen-IX
Step 1 of 1. Genes: CCOS864_00638 (A0A380SV82)
  protoporphyrinogen IX + 3 A = protoporphyrin IX + 3 AH2 [RHEA:62000]
